A KEGG organism pathway
Organism: Aquidulcibacter paucihalophilus (Prokaryotes > Bacteria > Alphaproteobacteria > Aquidulcibacter)
Genes are placed on KEGG's reference pathway by orthology. The organism may not use every step.

## Reaction sequence 1 (genes listed for only part of it)
1. Sulfur-carrier protein => Adenylyl-[sulfur-carrier protein]. Reaction R07459. No gene is listed for this step.
2. Adenylyl-[sulfur-carrier protein] => Thiocarboxy-[sulfur-carrier protein]. Reaction R07461. No gene is listed for this step.
3. New starting compound: Glycine => Iminoglycine. Glycine + Oxygen <=> Iminoglycine + Hydrogen peroxide (R07463, EC 1.4.3.19). Catalysed by glycine oxidase: KB221_10755.
4. 1-Deoxy-D-xylulose 5-phosphate + Iminoglycine + Thiocarboxy-[sulfur-carrier protein] => 2-[(2R,5Z)-2-Carboxy-4-methylthiazol-5(2H)-ylidene]ethyl phosphate. 1-Deoxy-D-xylulose 5-phosphate + Iminoglycine + Thiocarboxy-[sulfur-carrier protein] <=> 2-[(2R,5Z)-2-Carboxy-4-methylthiazol-5(2H)-ylidene]ethyl phosphate + Sulfur-carrier protein + 2 H2O (R10247, EC 2.8.1.10). Catalysed by thiazole synthase: KB221_09055.
5. 2-[(2R,5Z)-2-Carboxy-4-methylthiazol-5(2H)-ylidene]ethyl phosphate => 2-(2-Carboxy-4-methylthiazol-5-yl)ethyl phosphate. Reaction R09977. No gene is listed for this step.
6. New starting compound: Aminoimidazole ribotide => 4-Amino-2-methyl-5-(phosphooxymethyl)pyrimidine. Aminoimidazole ribotide + S-Adenosyl-L-methionine <=> 4-Amino-2-methyl-5-(phosphooxymethyl)pyrimidine + 5'-Deoxyadenosine + L-Methionine + Formate + CO (R03472, EC 4.1.99.17). Catalysed by phosphomethylpyrimidine synthase: thiC (KB221_03135).
7. 4-Amino-2-methyl-5-(phosphooxymethyl)pyrimidine => 4-Amino-5-hydroxymethyl-2-methylpyrimidine diphosphate. ATP + 4-Amino-2-methyl-5-(phosphooxymethyl)pyrimidine <=> ADP + 4-Amino-5-hydroxymethyl-2-methylpyrimidine diphosphate (R04509, EC 2.7.4.7). Catalysed by hydroxymethylpyrimidine/phosphomethylpyrimidine kinase: thiD (KB221_13805).
8. 4-Amino-5-hydroxymethyl-2-methylpyrimidine diphosphate + 2-(2-Carboxy-4-methylthiazol-5-yl)ethyl phosphate => Thiamin monophosphate. 4-Amino-5-hydroxymethyl-2-methylpyrimidine diphosphate + 2-(2-Carboxy-4-methylthiazol-5-yl)ethyl phosphate <=> Thiamin monophosphate + Diphosphate + CO2 (R10712, EC 2.5.1.3). Catalysed by thiamine-phosphate pyrophosphorylase: KB221_01235, thiE (KB221_12320).
9. Thiamin monophosphate => Thiamin diphosphate. ATP + Thiamin monophosphate <=> ADP + Thiamin diphosphate (R00617, EC 2.7.4.16). Catalysed by thiamine-monophosphate kinase: thiL (KB221_07655).

## Reaction sequence 2 (genes listed for only part of it)
1. 5-(2-Hydroxyethyl)-4-methylthiazole => 4-Methyl-5-(2-phosphooxyethyl)thiazole. Reaction R04448. No gene is listed for this step.
2. New starting compound: 4-Amino-5-hydroxymethyl-2-methylpyrimidine => 4-Amino-2-methyl-5-(phosphooxymethyl)pyrimidine. ATP + 4-Amino-5-hydroxymethyl-2-methylpyrimidine <=> ADP + 4-Amino-2-methyl-5-(phosphooxymethyl)pyrimidine (R03471, EC 2.7.1.49). Catalysed by hydroxymethylpyrimidine/phosphomethylpyrimidine kinase: thiD.
3. 4-Amino-2-methyl-5-(phosphooxymethyl)pyrimidine => 4-Amino-5-hydroxymethyl-2-methylpyrimidine diphosphate. Reaction R04509 (thiD), as in step 7 of reaction sequence 1.
4. 4-Amino-5-hydroxymethyl-2-methylpyrimidine diphosphate + 4-Methyl-5-(2-phosphooxyethyl)thiazole => Thiamin monophosphate. 4-Amino-5-hydroxymethyl-2-methylpyrimidine diphosphate + 4-Methyl-5-(2-phosphooxyethyl)thiazole <=> Diphosphate + Thiamin monophosphate (R03223, EC 2.5.1.3). Catalysed by thiamine-phosphate pyrophosphorylase: KB221_01235, thiE.

## Further reactions
- Thiamin diphosphate => Thiamin monophosphate. Thiamin diphosphate + H2O <=> Thiamin monophosphate + Orthophosphate (R00615, EC 3.6.1.15). Catalysed by nucleoside-triphosphatase: KB221_02940.
- Thiamin diphosphate => Thiamin triphosphate. Thiamin diphosphate + ADP <=> Thiamin triphosphate + AMP (R11319, EC 2.7.4.3). Catalysed by adenylate kinase: KB221_10930.
- D-Glyceraldehyde 3-phosphate + Pyruvate => 1-Deoxy-D-xylulose 5-phosphate. Pyruvate + D-Glyceraldehyde 3-phosphate <=> 1-Deoxy-D-xylulose 5-phosphate + CO2 (R05636, EC 2.2.1.7). Catalysed by 1-deoxy-D-xylulose-5-phosphate synthase: dxs (KB221_12815).
- [Enzyme]-cysteine + L-Cysteine => [Enzyme]-S-sulfanylcysteine. [Enzyme]-cysteine + L-Cysteine <=> [Enzyme]-S-sulfanylcysteine + L-Alanine (R07460, EC 2.8.1.7). Catalysed by cysteine desulfurase: KB221_06650.

This pathway is Thiamine metabolism - Aquidulcibacter paucihalophilus.
KEGG pathway apah00730
Class: Metabolism > Metabolism of cofactors and vitamins
